Gluconeogenesis in Amycolatopsis saalfeldensis

Class: Carbohydrate biosynthesis. Proteins placed by automatic annotation (unreviewed entries).

Member: phosphoenolpyruvate carboxykinase (GTP) (EC 4.1.1.32). Genes: pckG (SAMN04489732_118150, A0A1H8YIS6)
  oxaloacetate + GTP = phosphoenolpyruvate + GDP + CO2 [RHEA:10388]
Member: fructose-bisphosphatase (EC 3.1.3.11). Genes: SAMN04489732_101642 (A0A1H8R6N6), SAMN04489732_1414 (A0A1H8YPZ7), SAMN04489732_1488 (A0A1H8YQU1)
  beta-D-fructose 1,6-bisphosphate + H2O = beta-D-fructose 6-phosphate + phosphate [RHEA:11064]
Member: triose-phosphate isomerase (EC 5.3.1.1). Genes: tpiA (SAMN04489732_109141, A0A1H8XVV0)
  D-glyceraldehyde 3-phosphate = dihydroxyacetone phosphate [RHEA:18585]
